Flavobacterium_frigidarium_S26_bc22_testmultiplegenomes (TheMEMOLab/SalmonMicrobialGenomeAtlas_SMGA): Glutathione metabolism
Organism: Flavobacterium frigidarium
3 reactions and 6 genes.
The model file names no subsystems; reactions are grouped by the subsystem or pathway that their identifiers have in BiGG, VMH, KEGG or MetaCyc, so a group may be only a fragment of its pathway.

- Hydrogen peroxide + 2 Reduced glutathione -> 2 H2O + Oxidized glutathione in the cytosol. glutathione hydrogen peroxide oxidoreductase (EC 1.11.1.9), encoded by Flavobacterium_frigidarium_S26_bc22__testmultiplegenomes.RAST.CDS.3069.
- H2O + Reduced glutathione <-> L-Glutamate + Cys Gly in the cytosol. glutathione gamma glutamylaminopeptidase (EC 2.3.2.2, 3.4.19.13), encoded by Flavobacterium_frigidarium_S26_bc22__testmultiplegenomes.RAST.CDS.93.
- H2O + Cys Gly <-> Glycine + L-Cysteine in the cytosol. L cysteinylglycine dipeptidase (EC 3.4.11.1, 3.4.11.2, 3.4.11.23), encoded by (Flavobacterium_frigidarium_S26_bc22__testmultiplegenomes.RAST.CDS.2354 or Flavobacterium_frigidarium_S26_bc22__testmultiplegenomes.RAST.CDS.2242) or Flavobacterium_frigidarium_S26_bc22__testmultiplegenomes.RAST.CDS.1432 or Flavobacterium_frigidarium_S26_bc22__testmultiplegenomes.RAST.CDS.30.